# Bacterial secretion system - Aquimarina rhodophyticola
KEGG pathway arho03070
Organism: Aquimarina rhodophyticola (Prokaryotes > Bacteria > Bacteroidota > Aquimarina)
Projected from a reference pathway through KEGG orthologs, so not all of it need apply to this organism.
Only part of this genome's gene assignments is listed here.
Class: Environmental Information Processing > Membrane transport

Gram-negative bacteria secrete a wide range of proteins whose functions include biogenesis of organelles, such as pilli and flagella, nutrient acquisition, virulence, and efflux of drugs and other toxins. Six distinct secretion systems have been shown to mediate protein export through the inner and outer membranes of Gram-negative bacteria. These pathways are highly conserved throughout the Gram-negative bacterial species. In Gram-positive bacteria, secreted proteins are commonly translocated across the single membrane by the Sec pathway or the two-arginine (Tat) pathway.

Genes:
- secE (ACE939_09730): preprotein translocase subunit SecE [K03073]
- secG (ACE939_14985): preprotein translocase subunit SecG [K03075]
- secY (ACE939_00385): preprotein translocase subunit SecY [K03076]
- ffh (ACE939_00480): signal recognition particle subunit SRP54 [K03106; EC 3.6.5.4]
- ftsY (ACE939_01950): fused signal recognition particle receptor [K03110]
- tatC (ACE939_09480): sec-independent protein translocase protein TatC [K03118]
- yajC (ACE939_09420): preprotein translocase subunit YajC [K03210]
- yidC (ACE939_02235): YidC/Oxa1 family membrane protein insertase [K03217]
- secDF (ACE939_09900): SecD/SecF fusion protein [K12257]
